# Riboflavin metabolism - Candidatus Thiocaldithrix dubininis
KEGG pathway tdu00740
Organism: Candidatus Thiocaldithrix dubininis (Prokaryotes > Bacteria > other Gammaproteobacteria > Thiocaldithrix)
Genes are placed on KEGG's reference pathway by orthology. The organism may not use every step.
Class: Metabolism > Metabolism of cofactors and vitamins

## Riboflavin biosynthesis, plants and bacteria, GTP => riboflavin/FMN/FAD (module M00125, partly present)
1) GTP => 2,5-Diamino-6-(5-phospho-D-ribosylamino)pyrimidin-4(3H)-one. GTP + 4 H2O <=> Formate + 2,5-Diamino-6-(5-phospho-D-ribosylamino)pyrimidin-4(3H)-one + 2 Orthophosphate (R00425, EC 3.5.4.25). Catalysed by 3,4-dihydroxy 2-butanone 4-phosphate synthase / GTP cyclohydrolase II: ribBA (QJT80_08160).
2) 2,5-Diamino-6-(5-phospho-D-ribosylamino)pyrimidin-4(3H)-one => 5-Amino-6-(5'-phosphoribosylamino)uracil. 2,5-Diamino-6-(5-phospho-D-ribosylamino)pyrimidin-4(3H)-one + H2O <=> 5-Amino-6-(5'-phosphoribosylamino)uracil + Ammonia (R03459, EC 3.5.4.26). Catalysed by diaminohydroxyphosphoribosylaminopyrimidine deaminase / 5-amino-6-(5-phosphoribosylamino)uracil reductase: ribD (QJT80_09050).
3) 5-Amino-6-(5'-phosphoribosylamino)uracil => 5-Amino-6-(5'-phospho-D-ribitylamino)uracil. 5-Amino-6-(5'-phospho-D-ribitylamino)uracil + NADP+ <=> 5-Amino-6-(5'-phosphoribosylamino)uracil + NADPH + H+ (R03458, EC 1.1.1.193). Catalysed by diaminohydroxyphosphoribosylaminopyrimidine deaminase / 5-amino-6-(5-phosphoribosylamino)uracil reductase: ribD.
4) 5-Amino-6-(5'-phospho-D-ribitylamino)uracil => 5-Amino-6-(1-D-ribitylamino)uracil. Reaction R07280. No gene is listed for this step.
5) New starting compound: D-Ribulose 5-phosphate => L-3,4-Dihydroxybutan-2-one 4-phosphate. D-Ribulose 5-phosphate <=> L-3,4-Dihydroxybutan-2-one 4-phosphate + Formate (R07281, EC 4.1.99.12). Catalysed by 3,4-dihydroxy 2-butanone 4-phosphate synthase / GTP cyclohydrolase II: ribBA.
6) 5-Amino-6-(1-D-ribitylamino)uracil + L-3,4-Dihydroxybutan-2-one 4-phosphate => 6,7-Dimethyl-8-(D-ribityl)lumazine. 5-Amino-6-(1-D-ribitylamino)uracil + L-3,4-Dihydroxybutan-2-one 4-phosphate <=> 6,7-Dimethyl-8-(D-ribityl)lumazine + 2 H2O + Orthophosphate (R04457, EC 2.5.1.78). Catalysed by 6,7-dimethyl-8-ribityllumazine synthase: ribE (QJT80_08165).
7) 6,7-Dimethyl-8-(D-ribityl)lumazine => Riboflavin. 2 6,7-Dimethyl-8-(D-ribityl)lumazine <=> Riboflavin + 5-Amino-6-(1-D-ribitylamino)uracil (R00066, EC 2.5.1.9). Catalysed by riboflavin synthase: QJT80_09040.
8) Riboflavin => FMN. ATP + Riboflavin <=> ADP + FMN (R00549, EC 2.7.1.26). Catalysed by riboflavin kinase / FMN adenylyltransferase: ribF (QJT80_12880).
9) FMN => FAD. ATP + FMN <=> Diphosphate + FAD (R00161, EC 2.7.7.2). Catalysed by riboflavin kinase / FMN adenylyltransferase: ribF.

## Further reactions
Dimethylallyl phosphate + Reduced FMN => Prenylated FMNH2. Dimethylallyl phosphate + Reduced FMN <=> Prenylated FMNH2 + Orthophosphate (R11225, EC 2.5.1.129). Catalysed by flavin prenyltransferase: QJT80_01750.
Dimethylallyl diphosphate => Dimethylallyl phosphate. Dimethylallyl diphosphate + H2O <=> Dimethylallyl phosphate + Orthophosphate (R12896, EC 3.6.1.-). Catalysed by ADP-ribose diphosphatase: QJT80_09230.
